A KEGG organism pathway
Organism: Sylvia atricapilla (blackcap) (Eukaryotes > Animals > Birds > Passeriformes)
The steps and any description are KEGG's general ones. This genome's genes are matched to them by orthology.
Only part of this genome's gene assignments is listed here.

## Reaction sequence 1
(1) Dolichyl phosphate => N-Acetyl-D-glucosaminyldiphosphodolichol. UDP-N-acetyl-alpha-D-glucosamine + Dolichyl phosphate <=> UMP + N-Acetyl-D-glucosaminyldiphosphodolichol (R05969, EC 2.7.8.15). Catalysed by UDP-N-acetylglucosamine--dolichyl-phosphate N-acetylglucosaminephosphotransferase: DPAGT1 (136371107).
(2) N-Acetyl-D-glucosaminyldiphosphodolichol => N,N'-Chitobiosyldiphosphodolichol. UDP-N-acetyl-D-glucosamine + N-Acetyl-D-glucosaminyldiphosphodolichol <=> UDP + N,N'-Chitobiosyldiphosphodolichol (R05970, EC 2.4.1.141). Catalysed by beta-1,4-N-acetylglucosaminyltransferase: 136370495, 136370496; beta-1,4-N-acetylglucosaminyltransferase: ALG14 (136364998).
(3) N,N'-Chitobiosyldiphosphodolichol => (GlcNAc)2 (Man)1 (PP-Dol)1. GDP-D-mannose + N,N'-Chitobiosyldiphosphodolichol <=> GDP + G00003 (R05972, EC 2.4.1.142). Catalysed by beta-1,4-mannosyltransferase: ALG1 (136368066).
(4) (GlcNAc)2 (Man)1 (PP-Dol)1 => (GlcNAc)2 (Man)2 (PP-Dol)1. GDP-D-mannose + G00003 <=> GDP + G00004 (R05973, EC 2.4.1.132). Catalysed by alpha-1,3/alpha-1,6-mannosyltransferase: ALG2 (136366688).
(5) (GlcNAc)2 (Man)2 (PP-Dol)1 => (GlcNAc)2 (Man)3 (PP-Dol)1. GDP-D-mannose + G00004 <=> GDP + G00005 (R06238, EC 2.4.1.257). Catalysed by alpha-1,3/alpha-1,6-mannosyltransferase: ALG2.
(6) (GlcNAc)2 (Man)3 (PP-Dol)1 => (GlcNAc)2 (Man)4 (PP-Dol)1. G00005 + GDP-D-mannose <=> G10526 + GDP (R06127, EC 2.4.1.131). Catalysed by alpha-1,2-mannosyltransferase: ALG11 (136357712).
(7) (GlcNAc)2 (Man)4 (PP-Dol)1 => (GlcNAc)2 (Man)5 (PP-Dol)1. G10526 + GDP-D-mannose <=> G00006 + GDP (R06128, EC 2.4.1.131). Catalysed by alpha-1,2-mannosyltransferase: ALG11.
(8) (GlcNAc)2 (Man)5 (PP-Dol)1 => (GlcNAc)2 (Man)6 (PP-Dol)1. Dolichyl phosphate D-mannose + G00006 <=> Dolichyl phosphate + G10595 (R06258, EC 2.4.1.258). Catalysed by alpha-1,3-mannosyltransferase: ALG3 (136365420).
(9) (GlcNAc)2 (Man)6 (PP-Dol)1 => (GlcNAc)2 (Man)7 (PP-Dol)1. Dolichyl phosphate D-mannose + G10595 <=> Dolichyl phosphate + G10596 (R06259, EC 2.4.1.259). Catalysed by alpha-1,2-mannosyltransferase: ALG9 (136371005).
(10) (GlcNAc)2 (Man)7 (PP-Dol)1 => (GlcNAc)2 (Man)8 (PP-Dol)1. Dolichyl phosphate D-mannose + G10596 <=> Dolichyl phosphate + G10597 (R06260, EC 2.4.1.260). Catalysed by alpha-1,6-mannosyltransferase: ALG12 (136360994).
(11) (GlcNAc)2 (Man)8 (PP-Dol)1 => (GlcNAc)2 (Man)9 (PP-Dol)1. Dolichyl phosphate D-mannose + G10597 <=> Dolichyl phosphate + G00007 (R06261, EC 2.4.1.261). Catalysed by alpha-1,2-mannosyltransferase: ALG9.
(12) From the substrate of step 1: Dolichyl phosphate => Dolichyl beta-D-glucosyl phosphate. UDP-glucose + Dolichyl phosphate <=> UDP + Dolichyl beta-D-glucosyl phosphate (R01005, EC 2.4.1.117). Catalysed by dolichyl-phosphate beta-glucosyltransferase: ALG5 (136357688).
(13) Dolichyl beta-D-glucosyl phosphate + (GlcNAc)2 (Man)9 (PP-Dol)1 => (Glc)1 (GlcNAc)2 (Man)9 (PP-Dol)1. Dolichyl D-glucosyl phosphate + G00007 <=> Dolichyl phosphate + G10598 (R06262, EC 2.4.1.267). Catalysed by alpha-1,3-glucosyltransferase: ALG6 (136365079).
(14) (Glc)1 (GlcNAc)2 (Man)9 (PP-Dol)1 => (Glc)2 (GlcNAc)2 (Man)9 (PP-Dol)1. Dolichyl D-glucosyl phosphate + G10598 <=> Dolichyl phosphate + G10599 (R06263, EC 2.4.1.265). Catalysed by alpha-1,3-glucosyltransferase: ALG8 (136375630).
(15) (Glc)2 (GlcNAc)2 (Man)9 (PP-Dol)1 => (Glc)3 (GlcNAc)2 (Man)9 (PP-Dol)1. Dolichyl D-glucosyl phosphate + G10599 <=> Dolichyl phosphate + G00008 (R06264, EC 2.4.1.256). Catalysed by alpha-1,2-glucosyltransferase: ALG10 (136361008).

## Reaction sequence 2
(1) (GlcNAc)3 (Man)5 (Asn)1 => (GlcNAc)3 (Man)3 (Asn)1. G00013 + 2 H2O <=> G00014 + 2 alpha-D-Mannose (R05984, EC 3.2.1.114). Catalysed by alpha-mannosidase II: MAN2A2 (136366853), MAN2A1 (136374483).
(2) (GlcNAc)3 (Man)3 (Asn)1 => (GlcNAc)4 (Man)3 (Asn)1. UDP-N-acetyl-D-glucosamine + G00014 <=> UDP + G00015 (R05985, EC 2.4.1.143). Catalysed by alpha-1,6-mannosyl-glycoprotein beta-1,2-N-acetylglucosaminyltransferase: MGAT2 (136362697).
(3) (GlcNAc)4 (Man)3 (Asn)1 => (GlcNAc)5 (Man)3 (Asn)1. UDP-N-acetyl-D-glucosamine + G00015 <=> UDP + G00019 (R05986, EC 2.4.1.144). Catalysed by beta-1,4-mannosyl-glycoprotein beta-1,4-N-acetylglucosaminyltransferase: MGAT3 (136361834).
(4) From the product of step 2: (GlcNAc)4 (Man)3 (Asn)1 => (GlcNAc)5 (Man)3 (Asn)1. UDP-N-acetyl-D-glucosamine + G00015 <=> UDP + G00020 (R05987, EC 2.4.1.145). Catalysed by alpha-1,3-mannosylglycoprotein beta-1,4-N-acetylglucosaminyltransferase A/B: MGAT4A (136357933), MGAT4D (136360604), MGAT4B (136367478).
(5) (GlcNAc)5 (Man)3 (Asn)1 => (GlcNAc)6 (Man)3 (Asn)1. UDP-N-acetyl-D-glucosamine + G00020 <=> UDP + G00021 (R05991, EC 2.4.1.155). Catalysed by alpha-1,3(6)-mannosylglycoprotein beta-1,6-N-acetyl-glucosaminyltransferase: MGAT5 (136363705); mannosyl alpha-1,6-glycoprotein beta-1,6-N-acetyl-glucosaminyltransferase, isozyme B: MGAT5B (136369314).
(6) (GlcNAc)6 (Man)3 (Asn)1 => (GlcNAc)7 (Man)3 (Asn)1. UDP-N-acetyl-D-glucosamine + G00021 <=> UDP + G00022 (R05992, EC 2.4.1.201). Catalysed by alpha-1,3-mannosylglycoprotein beta-1,4-N-acetylglucosaminyltransferase C: MGAT4C (136360882), 136371610.
(7) From the product of step 2: (GlcNAc)4 (Man)3 (Asn)1 => Core fucose. GDP-L-fucose + G00015 <=> GDP + Core fucose (R05988, EC 2.4.1.68). Catalysed by glycoprotein 6-alpha-L-fucosyltransferase: FUT8 (136362498).
(8) Core fucose => (Gal)2 (GlcNAc)4 (LFuc)1 (Man)3 (Asn)1. 2 UDP-D-galactose + Core fucose <=> 2 UDP + G00017 (R05989, EC 2.4.1.38). Catalysed by beta-1,4-galactosyltransferase 1: B4GALT1 (136373672); beta-1,4-galactosyltransferase 2: B4GALT2 (136364883); beta-1,4-galactosyltransferase 3: B4GALT3 (136375084), 136375461.
(9) (Gal)2 (GlcNAc)4 (LFuc)1 (Man)3 (Asn)1 => DS 3. 2 CMP-N-acetylneuraminate + G00017 <=> 2 CMP + DS 3 (R05990, EC 2.4.3.1). Catalysed by beta-galactoside alpha-2,6-sialyltransferase (sialyltransferase 1): ST6GAL1 (136365503).

## Reaction sequence 3 (genes listed for only part of it)
(1) (Glc)3 (GlcNAc)2 (Man)9 (Asn)1 => (Glc)2 (GlcNAc)2 (Man)9 (Asn)1. H2O + G00009 <=> beta-D-Glucose + G00171 (R05979, EC 3.2.1.106). Catalysed by mannosyl-oligosaccharide glucosidase: MOGS (136360326).
(2) (Glc)2 (GlcNAc)2 (Man)9 (Asn)1 => (Glc)1 (GlcNAc)2 (Man)9 (Asn)1. Reaction R05980.
(3) (Glc)1 (GlcNAc)2 (Man)9 (Asn)1 => (GlcNAc)2 (Man)9 (Asn)1. Reaction R05981.
(4) (GlcNAc)2 (Man)9 (Asn)1 => (GlcNAc)2 (Man)8 (Asn)1. H2O + G00011 <=> D-Mannose + G10694 (R06722, EC 3.2.1.209). Catalysed by endoplasmic reticulum Man9GlcNAc2 1,2-alpha-mannosidase: MAN1B1 (136369647).
(5) (GlcNAc)2 (Man)8 (Asn)1 => (GlcNAc)2 (Man)5 (Asn)1. G10694 + 3 H2O <=> G00012 + 3 D-Mannose (R12479, EC 3.2.1.113). Catalysed by mannosyl-oligosaccharide alpha-1,2-mannosidase: MAN1A1 (136359048), MAN1C1 (136371157), MAN1A2 (136375581).

## Further reactions
(Glc)3 (GlcNAc)2 (Man)9 (PP-Dol)1 + Protein asparagine => Dolichyl diphosphate + (Glc)3 (GlcNAc)2 (Man)9 (Asn)1. Protein asparagine + G00008 <=> Dolichyl diphosphate + G00009 (R05976, EC 2.4.99.18). Catalysed by dolichyl-diphosphooligosaccharide---protein glycosyltransferase subunit 4: OST4 (136358631); dolichyl-diphosphooligosaccharide---protein glycosyltransferase: STT3B (136362018), STT3A (136371083); dolichyl-diphosphooligosaccharide---protein glycosyltransferase subunit 1 (ribophorin I): RPN1 (136365951); dolichyl-diphosphooligosaccharide---protein glycosyltransferase subunit 2 (ribophorin II): RPN2 (136368402); dolichyl-diphosphooligosaccharide---protein glycosyltransferase subunit DAD1/OST2: DAD1 (136372163); dolichyl-diphosphooligosaccharide---protein glycosyltransferase subunit DDOST/WBP1: DDOST (136370838); dolichyl-diphosphooligosaccharide---protein glycosyltransferase subunit MAGT1/TUSC3: TUSC3 (136359869), MAGT1 (136370488); oligosaccharyltransferase complex subunit OSTC: OSTC (136360526); transmembrane protein 258: TMEM258 (136362138); dolichyl-diphosphooligosaccharide--protein glycosyltransferase subunit KCP2: KRTCAP2 (136373001).
Dolichol => Dolichyl phosphate. CTP + Dolichol <=> CDP + Dolichyl phosphate (R01018, EC 2.7.1.108). Catalysed by dolichol kinase: DOLK (136369707).
GDP-mannose + Dolichyl phosphate => Dolichyl phosphate D-mannose. GDP-mannose + Dolichyl phosphate <=> GDP + Dolichyl phosphate D-mannose (R01009, EC 2.4.1.83). Catalysed by dolichol-phosphate mannosyltransferase: DPM1 (136368636); dolichol phosphate-mannose biosynthesis regulatory protein: DPM2 (136369665); dolichol-phosphate mannosyltransferase subunit 3: DPM3 (136373073).
Dolichyl diphosphate => Dolichyl phosphate. Dolichyl diphosphate + H2O <=> Dolichyl phosphate + Orthophosphate (R01004, EC 3.6.1.43). Catalysed by dolichyldiphosphatase: DOLPP1 (136369728).
Polyprenol => Dolichol. Dolichol + NADP+ <=> Polyprenol + NADPH + H+ (R12299, EC 1.3.1.94). Catalysed by 3-oxo-5-alpha-steroid 4-dehydrogenase 3 / polyprenol reductase: SRD5A3 (136360053).
Polyprenol => ditrans,polycis-Polyprenal. Polyprenol + NAD+ <=> ditrans,polycis-Polyprenal + NADH + H+ (R13402, EC 1.1.1.441). Catalysed by polyprenol dehydrogenase [NAD(P)H]: DHRSX (136357902).
ditrans,polycis-Polyprenal => Dolichal. Dolichal + NADP+ <=> ditrans,polycis-Polyprenal + NADPH + H+ (R13444, EC 1.3.1.94). Catalysed by 3-oxo-5-alpha-steroid 4-dehydrogenase 3 / polyprenol reductase: SRD5A3.
Dolichal => Dolichol. Dolichol + NADP+ <=> Dolichal + NADPH + H+ (R13403, EC 1.1.1.441). Catalysed by polyprenol dehydrogenase [NAD(P)H]: DHRSX.

## Interactions and regulation (reference wiring, genes placed by orthology)
Key: -> activation, -| inhibition, => induced expression, =| repressed expression, --- binding, -+- dissociation, ..> indirect effect, -/- lost interaction, ... state change.
MAN1B1 is linked to MAN1A1/MAN1C1/MAN1A2 (relation type not given)

## Other genes on the map
ST6GAL2 (136357983): (RefSeq) beta-galactoside alpha-2,6-sialyltransferase 2 [K00779; EC 2.4.3.1]

This pathway is N-Glycan biosynthesis - Sylvia atricapilla (blackcap).
KEGG pathway sati00510
Class: Metabolism > Glycan biosynthesis and metabolism

N-glycans or asparagine-linked glycans are major constituents of glycoproteins in eukaryotes. N-glycans are covalently attached to asparagine with the consensus sequence of Asn-X-Ser/Thr by an N-glycosidic bond, GlcNAc b1- Asn. Biosynthesis of N-glycans begins on the cytoplasmic face of the ER membrane with the transferase reaction of UDP-GlcNAc and the lipid-like precursor P-Dol (dolichol phosphate) to generate GlcNAc a1- PP-Dol. After sequential addition of monosaccharides by ALG glycosyltransferases, the N-glycan precursor is attached by the OST (oligosaccharyltransferase) complex to the polypeptide chain that is being synthesized and translocated through the ER membrane. The protein-bound N-glycan precursor is subsequently trimmed, extended, and modified in the ER and Golgi by a complex series of reactions catalyzed by membrane-bound glycosidases and glycosyltransferases. N-glycans thus synthesized are classified into three types: high-mannose type, complex type, and hybrid type. Defects in N-glycan biosynthesis lead to a variety of human diseases known as congenital disorders of glycosylation.

## Modules complete in this genome
N-glycan precursor biosynthesis (M00055)
N-glycosylation by oligosaccharyltransferase (M00072)
N-glycan biosynthesis, complex type (M00075)
